Pentose phosphate pathway in Brachyspira pilosicoli 95/1000

Class: Carbohydrate degradation. Proteins placed by automatic annotation (unreviewed entries).

Sub-pathway: D-glyceraldehyde 3-phosphate and beta-D-fructose 6-phosphate from D-ribose 5-phosphate and D-xylulose 5-phosphate (non-oxidative stage)
Step 2 of 3: transaldolase (EC 2.2.1.2). Genes: tal (BP951000_1095, D8ID62)
  D-sedoheptulose 7-phosphate + D-glyceraldehyde 3-phosphate = D-erythrose 4-phosphate + beta-D-fructose 6-phosphate [RHEA:17053]
